Phenylalanine metabolism in Leishmania infantum JPCM5
Subsystem of Path2Models BMID000000141435, a genome-scale metabolic model of Leishmania infantum JPCM5. It holds 7 reactions and 5 genes.
The model assigns no subsystems; reactions are grouped by the KEGG pathway of their KEGG reaction, so a group may be only a fragment of its pathway. Arrows are two-way because the pipeline did not curate directions.

1. L-Phenylalanine:2-oxoglutarate aminotransferase, EC 2.6.1.1, 2.6.1.24, 2.6.1.42, 2.6.1.5, 2.6.1.57, 2.6.1.58, 2.6.1.60, 2.6.1.7, 2.6.1.9
   2-oxoglutarate + L-phenylalanine ⇌ keto-phenylpyruvate + L-glutamate  (intracellular)
   Genes: TAT or LINJ_24_0370

2. L-phenylalanine:NAD+ oxidoreductase (deaminating), EC 1.4.1.20, 1.4.1.9
   H2O + NAD(+) + L-phenylalanine ⇌ H(+) + NADH(2-) + NH4(+) + keto-phenylpyruvate  (intracellular)
   Genes: LINJ_24_0370 or TAT

3. (S)-3-hydroxyacyl-CoA:NAD+ oxidoreductase, EC 1.1.1.157, 1.1.1.35
   H(+) + NADH(2-) + 3-oxoadipyl-CoA(5-) ⇌ 3-hydroxyadipyl-CoA + NAD(+)  (intracellular)
   Genes: LINJ_36_1200

4. (3S)-3-hydroxyacyl-CoA hydro-lyase, EC 4.2.1.17
   H2O + 2,3-didehydroadipoyl-CoA ⇌ 3-hydroxyadipyl-CoA  (intracellular)
   Genes: LINJ_29_2420

5. L-Phenylalanine:oxygen oxidoreductase (deaminating), EC 1.4.3.2
   H2O + dioxygen + L-phenylalanine ⇌ NH4(+) + keto-phenylpyruvate + hydrogen peroxide  (intracellular)
   Genes: LINJ_24_0370 or TAT

6. L-phenylalanine:pyruvate aminotransferase, EC 2.6.1.58
   pyruvate + L-phenylalanine ⇌ keto-phenylpyruvate + L-alanine zwitterion  (intracellular)
   Genes: LINJ_24_0370 or TAT

7. L-Phenylalanine,tetrahydrobiopterin:oxygen oxidoreductase (4-hydroxylating), EC 1.14.16.1
   5,6,7,8-tetrahydrobiopterin + dioxygen + L-phenylalanine ⇌ H2O + D-erythro-7,8-dihydrobiopterin + L-tyrosine zwitterion  (intracellular)
   Genes: PAH